Chorismate biosynthesis in Sneathiella litorea

Class: Metabolic intermediate biosynthesis. Proteins placed by automatic annotation (unreviewed entries).

Sub-pathway: chorismate from D-erythrose 4-phosphate and phosphoenolpyruvate
Step 2 of 7: 3-dehydroquinate synthase (EC 4.2.3.4). Genes: aroB (GQE98_01395, A0A6L8W3K6)
  7-phospho-2-dehydro-3-deoxy-D-arabino-heptonate = 3-dehydroquinate + phosphate [RHEA:21968]
Step 3 of 7: 3-dehydroquinate dehydratase (EC 4.2.1.10). Genes: aroQ (GQE98_06845, A0A6L8W745)
  3-dehydroquinate = 3-dehydroshikimate + H2O [RHEA:21096]
Step 4 of 7: shikimate dehydrogenase (NADP(+)) (EC 1.1.1.25). Genes: aroE (GQE98_03945, A0A6L8W5L1)
  shikimate + NADP(+) = 3-dehydroshikimate + NADPH + H(+) [RHEA:17737]
Step 5 of 7: shikimate kinase (EC 2.7.1.71). Genes: aroK (GQE98_01390, A0A6L8W2U1), aroK (GQE98_06160, A0A6L8W555)
  shikimate + ATP = 3-phosphoshikimate + ADP + H(+) [RHEA:13121]
Step 6 of 7: 3-phosphoshikimate 1-carboxyvinyltransferase (EC 2.5.1.19). Genes: aroA (GQE98_04175, A0A6L8W469)
  3-phosphoshikimate + phosphoenolpyruvate = 5-O-(1-carboxyvinyl)-3-phosphoshikimate + phosphate [RHEA:21256]
Step 7 of 7: chorismate synthase (EC 4.2.3.5). Genes: aroC (GQE98_14920, A0A6L8WA14)
  5-O-(1-carboxyvinyl)-3-phosphoshikimate = chorismate + phosphate [RHEA:21020]
